Organism: Pontibacillus halophilus JSM 076056 = DSM 19796. Proteins placed by automatic annotation (unreviewed entries).

Other members. Genes: N781_05000 (A0A0A5GGG5)

Pathway: phosphatidylethanolamine biosynthesis (phospholipid metabolism) in Pontibacillus halophilus JSM 076056 = DSM 19796.
